Organism: Marinomonas aquiplantarum. Proteins placed by automatic annotation (unreviewed entries).

Member: preQ1 synthase (EC 1.7.1.13). Genes: queF (DFP76_105272, A0A366CZX7)
  7-aminomethyl-7-carbaguanine + 2 NADP(+) = 7-cyano-7-carbaguanine + 2 NADPH + 3 H(+) [RHEA:13409]
Member: tRNA-guanosine(34) preQ1 transglycosylase (EC 2.4.2.29). Genes: tgt (DFP76_10798, A0A366CXG4)
  7-aminomethyl-7-carbaguanine + guanosine(34) in tRNA = 7-aminomethyl-7-carbaguanosine(34) in tRNA + guanine [RHEA:24104]
Member: S-adenosylmethionine:tRNA ribosyltransferase-isomerase (EC 2.4.99.17). Genes: queA (DFP76_10797, A0A366CVV4)
  7-aminomethyl-7-carbaguanosine(34) in tRNA + S-adenosyl-L-methionine = epoxyqueuosine(34) in tRNA + adenine + L-methionine + 2 H(+) [RHEA:32155]
Member: epoxyqueuosine reductase (EC 1.17.99.6). Genes: queG (DFP76_102489, A0A366D4X2)
  epoxyqueuosine(34) in tRNA + AH2 = queuosine(34) in tRNA + A + H2O [RHEA:32159]

Pathway: tRNA-queuosine biosynthesis (trna modification) in Marinomonas aquiplantarum.
